1,4-dihydroxy-2-naphthoate biosynthesis in Flavobacterium aquatile LMG 4008 = ATCC 11947

Class: Quinol/quinone metabolism. Proteins placed by automatic annotation (unreviewed entries).

Sub-pathway: 1,4-dihydroxy-2-naphthoate from chorismate
Step 2 of 7: 2-succinyl-5-enolpyruvyl-6-hydroxy-3-cyclohexene-1-carboxylic-acid synthase (EC 2.2.1.9). Genes: menD (LG45_14630, A0A095SS61)
  isochorismate + 2-oxoglutarate + H(+) = 5-enolpyruvoyl-6-hydroxy-2-succinyl-cyclohex-3-ene-1-carboxylate + CO2 [RHEA:25593]
Step 6 of 7: 1,4-dihydroxy-2-naphthoyl-CoA synthase (EC 4.1.3.36). Genes: menB (LG45_14660, A0A095SS67)
  2-succinylbenzoyl-CoA + H(+) = 1,4-dihydroxy-2-naphthoyl-CoA + H2O [RHEA:26562]
